Lysine degradation - Flavobacterium galactosidilyticum
KEGG pathway fgc00310
Organism: Flavobacterium galactosidilyticum (Prokaryotes > Bacteria > Bacteroidota > Flavobacterium)
Genes are placed on KEGG's reference pathway by orthology. The organism may not use every step.
Class: Metabolism > Amino acid metabolism

Reactions:
  5-Oxopentanoate <=> Glutarate. 5-Oxopentanoate + NAD+ + H2O <=> Glutarate + NADH + H+ (R02401, EC 1.2.1.20). Catalysed by succinate-semialdehyde dehydrogenase / glutarate-semialdehyde dehydrogenase: LNP27_07555.
  Glutaryl-CoA => Crotonoyl-CoA. Glutaryl-CoA + Electron-transferring flavoprotein <=> Crotonoyl-CoA + Reduced electron-transferring flavoprotein + CO2 (R02488, EC 1.3.8.6). Catalysed by glutaryl-CoA dehydrogenase: LNP27_02890.
  Acetoacetyl-CoA => Acetyl-CoA. 2 Acetyl-CoA <=> CoA + Acetoacetyl-CoA (R00238, EC 2.3.1.9). Catalysed by acetyl-CoA C-acetyltransferase: LNP27_12885.
  L-2-Aminoadipate 6-semialdehyde <=> L-2-Aminoadipate (R13037). Catalysed by L-aminoadipate-semialdehyde dehydrogenase: LNP27_04455.
  [Dihydrolipoyllysine-residue succinyltransferase] S-glutaryldihydrolipoyllysine => Glutaryl-CoA. Glutaryl-CoA + Enzyme N6-(dihydrolipoyl)lysine <=> CoA + [Dihydrolipoyllysine-residue succinyltransferase] S-glutaryldihydrolipoyllysine (R02571, EC 2.3.1.61). Catalysed by 2-oxoglutarate dehydrogenase E2 component (dihydrolipoamide succinyltransferase): odhB (LNP27_05075), LNP27_07430.
  Enzyme N6-(dihydrolipoyl)lysine => Enzyme N6-(lipoyl)lysine. Enzyme N6-(dihydrolipoyl)lysine + NAD+ <=> Enzyme N6-(lipoyl)lysine + NADH + H+ (R07618, EC 1.8.1.4). Catalysed by dihydrolipoyl dehydrogenase: lpdA (LNP27_08030), lpdA (LNP27_13100).
  4-Trimethylammoniobutanal => 4-Trimethylammoniobutanoate. 4-Trimethylammoniobutanal + NAD+ + H2O <=> 4-Trimethylammoniobutanoate + NADH + H+ (R03283, EC 1.2.1.3). Catalysed by aldehyde dehydrogenase (NAD+): LNP27_08750.
